Pathway: Biotin metabolism - Kwoniella newhampshirensis
KEGG pathway kne00780
Organism: Kwoniella newhampshirensis (Eukaryotes > Fungi > Basidiomycetes > Tremellomycetes)
The steps and any description are KEGG's general ones. This genome's genes are matched to them by orthology.
Class: Metabolism > Metabolism of cofactors and vitamins

[Biotin biosynthesis, pimeloyl-ACP/CoA => biotin (module M00123, complete in this genome)]
1) Pimeloyl-[acyl-carrier protein] => 8-Amino-7-oxononanoate. Pimeloyl-[acyl-carrier protein] + L-Alanine <=> 8-Amino-7-oxononanoate + Acyl-carrier protein + CO2 (R10124, EC 2.3.1.47). Catalysed by 8-amino-7-oxononanoate synthase: IAR55_001606 (92178865).
2) New starting compound: Pimeloyl-CoA => 8-Amino-7-oxononanoate. Pimeloyl-CoA + L-Alanine <=> 8-Amino-7-oxononanoate + CoA + CO2 (R03210, EC 2.3.1.47). Catalysed by 8-amino-7-oxononanoate synthase: IAR55_001606.
3) 8-Amino-7-oxononanoate => 7,8-Diaminononanoate. S-Adenosyl-L-methionine + 8-Amino-7-oxononanoate <=> S-Adenosyl-4-methylthio-2-oxobutanoate + 7,8-Diaminononanoate (R03231, EC 2.6.1.62). Catalysed by bifunctional dethiobiotin synthetase / spermidine---8-amino-7-oxononanoate transaminase: IAR55_000573 (92177833).
4) 7,8-Diaminononanoate => Dethiobiotin. ATP + 7,8-Diaminononanoate + CO2 <=> ADP + Orthophosphate + Dethiobiotin (R03182, EC 6.3.3.3). Catalysed by bifunctional dethiobiotin synthetase / spermidine---8-amino-7-oxononanoate transaminase: IAR55_000573.
5) Dethiobiotin => Biotin. Dethiobiotin + Sulfur donor + 2 S-Adenosyl-L-methionine + 2 e- + 2 H+ <=> Biotin + 2 L-Methionine + 2 5'-Deoxyadenosine (R01078, EC 2.8.1.6). Catalysed by biotin synthase: IAR55_007138 (92184396).

[Further reactions]
  3-Ketoglutaryl-[acp] methyl ester => 3-Hydroxyglutaryl-[acp] methyl ester. 3-Ketoglutaryl-[acp] methyl ester + NADPH + H+ <=> 3-Hydroxyglutaryl-[acp] methyl ester + NADP+ (R10116, EC 1.1.1.100). Catalysed by 3-oxoacyl-[acyl-carrier protein] reductase: IAR55_007189 (92184447).
  3-Ketopimeloyl-[acp] methyl ester => 3-Hydroxypimeloyl-[acp] methyl ester. 3-Ketopimeloyl-[acp] methyl ester + NADPH + H+ <=> 3-Hydroxypimeloyl-[acp] methyl ester + NADP+ (R10120, EC 1.1.1.100). Catalysed by 3-oxoacyl-[acyl-carrier protein] reductase: IAR55_007189.
  8-Amino-7-(carboxyamino)nonanoate => Dethiobiotin. 8-Amino-7-(carboxyamino)nonanoate + ATP <=> Dethiobiotin + ADP + Orthophosphate (R12934, EC 6.3.3.3). Catalysed by bifunctional dethiobiotin synthetase / spermidine---8-amino-7-oxononanoate transaminase: IAR55_000573.
  8-Amino-7-oxononanoate => 7,8-Diaminononanoate. Spermidine + 8-Amino-7-oxononanoate <=> N-(3-Aminopropyl)-4-aminobutanal + 7,8-Diaminononanoate (R13517, EC 2.6.1.127). Catalysed by bifunctional dethiobiotin synthetase / spermidine---8-amino-7-oxononanoate transaminase: IAR55_000573.
  Biotin => Biotinyl-5'-AMP. ATP + Biotin <=> Diphosphate + Biotinyl-5'-AMP (R01074, EC 6.3.4.10, 6.3.4.11, 6.3.4.15, 6.3.4.9). Catalysed by biotin---protein ligase: IAR55_002398 (92179657).
  Biotinyl-5'-AMP => Holo-[carboxylase]. Biotinyl-5'-AMP + Apo-[carboxylase] <=> AMP + Holo-[carboxylase] (R05145, EC 6.3.4.10, 6.3.4.11, 6.3.4.15, 6.3.4.9). Catalysed by biotin---protein ligase: IAR55_002398.

[Modules complete in this genome]
  Biotin biosynthesis, pimeloyl-ACP/CoA => biotin (M00123)
